phaeogem Hapterophycus canaliculatus MALE: D-myo-inositol (1,4,5,6)-tetrakisphosphate biosynthesis
Organism: Hapterophycus canaliculatus
3 reactions and 6 genes.

1. ATP:1D-myo-inositol-1,3,4-trisphosphate 6-phosphotransferase (2.7.1.133-RXN)
   D-myo-inositol (1,3,4)-trisphosphate + ATP -> H+ + D-myo-inositol (1,3,4,6)-tetrakisphosphate + ADP  (cytosol)
   Genes: (H_canaliculatus_M_contigs18618_1_1) or (H_canaliculatus_M_contigs27244_1_1) or (H_canaliculatus_M_contigs5521_1_1) or (H_canaliculatus_M_contigs3576_1_1) or (H_canaliculatus_M_contigs56167_1_1)

2. ATP:1D-myo-inositol-1,3,4,6-tetrakisphosphate 5-phosphotransferase (2.7.1.140-RXN)
   D-myo-inositol (1,3,4,6)-tetrakisphosphate + ATP -> H+ + D-myo-inositol 1,3,4,5,6-pentakisphosphate + ADP  (cytosol)
   Genes: H_canaliculatus_M_contigs63181_1_1

3. ATP:1D-myo-inositol-1,4,5-trisphosphate 6-phosphotransferase (RXN-7162)
   D-myo-inositol (1,4,5,6)-tetrakisphosphate + ATP -> H+ + D-myo-inositol 1,3,4,5,6-pentakisphosphate + ADP  (cytosol)
   Genes: H_canaliculatus_M_contigs63181_1_1

Genes: H_canaliculatus_M_contigs18618_1_1, H_canaliculatus_M_contigs27244_1_1, H_canaliculatus_M_contigs5521_1_1, H_canaliculatus_M_contigs3576_1_1, H_canaliculatus_M_contigs56167_1_1, H_canaliculatus_M_contigs63181_1_1